# External stimuli response > symbiont > symbiosis signalling pathway > infection-specific kinase (RINRK)

Organism: Medicago truncatula
Source: MapMan bin assignment (PLAZA 5.0)

Genes assigned to this bin (2):
- Medtr2g023150
- Medtr3g078250

Identifier: 26.10.1.11
Parent bin: External stimuli response > symbiont > symbiosis signalling pathway
